Protein homeostasis > ubiquitin-proteasome system > ubiquitin-fold protein conjugation > RUB/NEDD8 conjugation (neddylation) > RUB activating E1 heterodimer > large component ECR1
Vanilla planifolia, MapMan bin assignment (PLAZA 5.0)

Identifier: 19.2.2.3.2.1
Parent bin: Protein homeostasis > ubiquitin-proteasome system > ubiquitin-fold protein conjugation > RUB/NEDD8 conjugation (neddylation) > RUB activating E1 heterodimer

Genes assigned to this bin (1):
- HPP92_001335
